Organism: Exiguobacterium oxidotolerans. Proteins placed by automatic annotation (unreviewed entries).

Sub-pathway: formate from pyruvate
Step 1 of 1: formate C-acetyltransferase (EC 2.3.1.54). Genes: pflB (EXIGUO9Y_110117, A0A653I3H0)
  formate + acetyl-CoA = pyruvate + CoA [RHEA:11844]

Pathway: pyruvate fermentation (fermentation) in Exiguobacterium oxidotolerans.
